MapMan bin: Phytohormone action > auxin > biosynthesis > indole-3-pyruvic acid (IPyA) pathway > flavin-dependent monooxygenase (YUCCA)
Species: Olea europaea
Database: MapMan bin assignment (PLAZA 5.0)
Identifier: 11.2.1.1.2
Parent bin: Phytohormone action > auxin > biosynthesis > indole-3-pyruvic acid (IPyA) pathway

Genes assigned to this bin (23):
- Oeu011267.1
- Oeu011268.1
- Oeu012178.1
- Oeu012941.1
- Oeu014641.1
- Oeu015443.1
- Oeu019425.1
- Oeu024833.1
- Oeu024834.1
- Oeu024836.1
- Oeu024838.1
- Oeu025175.1
- Oeu032494.1
- Oeu037380.1
- Oeu038481.1
- Oeu047912.1
- Oeu052097.1
- Oeu054438.1
- Oeu058876.1
- Oeu064157.1
- Oeu064159.1
- Oeu064160.1
- Oeu064163.1
